MapMan bin: Cellular respiration > oxidative phosphorylation > ATP synthase complex > peripheral MF1 subcomplex > subunit alpha
Species: Musa acuminata
Database: MapMan bin assignment (PLAZA 5.0)
Identifier: 2.4.6.2.1
Parent bin: Cellular respiration > oxidative phosphorylation > ATP synthase complex > peripheral MF1 subcomplex

Genes assigned to this bin (1):
- mito11_g00040
